Nitrogen metabolism - Aeromicrobium chenweiae
KEGG pathway aez00910
Organism: Aeromicrobium chenweiae (Prokaryotes > Bacteria > Actinomycetota > Aeromicrobium)
Projected from a reference pathway through KEGG orthologs, so not all of it need apply to this organism.
Class: Metabolism > Energy metabolism

The biological process of the nitrogen cycle is a complex interplay among different microorganisms catalyzing different reactions, where nitrogen is found in various oxidation states ranging from +5 in nitrate to -3 in ammonia. The core nitrogen cycle involves four reduction pathways and two oxidation pathways. Nitrogen fixation is the process of reducing atmospheric molecular nitrogen to ammonia, a biologically useful reduced form incorporated into amino acids and other vital compounds. The ability of fixing atmospheric nitrogen by the nitrogenase enzyme complex is present in restricted prokaryotes (diazotrophs). The other reduction pathways are assimilatory nitrate reduction and dissimilatory nitrate reduction both for conversion to ammonia, and denitrification. Denitrification is a respiration in which nitrate or nitrite is reduced as a terminal electron acceptor under low oxygen or anoxic conditions, producing gaseous nitrogen compounds (N2, NO and N2O) to the atmosphere. The two oxidation pathways are nitrification and anaerobic ammonium oxidation (anammox). Nitrification is the oxidation of ammonia (NH3) with oxygen into nitrite followed by the oxidation of nitrite into nitrate. The first step is performed by ammonia-oxidizing microorganisms (e.g., Nitrosomonas and Nitrosococcus) and the second step by nitrite-oxidizing microorganisms (e.g., Nitrobacter). Anammox is a biochemical process of oxidizing ammonium (NH4+) into dinitrogen gas (N2) using nitrite as an electron acceptor. It occurs in the anammoxosome, a membrane bound compartment inside the cytoplasm, of anammox bacteria (e.g., Planctomycetes).

## Dissimilatory nitrate reduction, nitrate => ammonia (module M00530, partly present)
(1) Nitrate => Nitrite. Nitrite + Acceptor + H2O <=> Nitrate + Reduced acceptor (R00798, EC 1.7.99.-). Catalysed by nitrate reductase / nitrite oxidoreductase, alpha subunit: C3E78_13410; nitrate reductase / nitrite oxidoreductase, beta subunit: narH (C3E78_13405); nitrate reductase gamma subunit: narI (C3E78_13395). Alternatively: Nitrate + Hydroquinone <=> Nitrite + Quinone + H2O (R09497, EC 1.7.5.1). Catalysed by nitrate reductase / nitrite oxidoreductase, alpha subunit: C3E78_13410; nitrate reductase / nitrite oxidoreductase, beta subunit: narH; nitrate reductase gamma subunit: narI.
(2) Nitrite => Ammonia. Reaction R00787 or R05712. No gene is listed for this step.

## Further reactions
  Carbamoyl phosphate => Carbamate. ATP + Carbamate <=> ADP + Carbamoyl phosphate (R01395, EC 2.7.2.2). Catalysed by carbamate kinase: arcC (C3E78_09055).
  Ammonia => L-Glutamine. ATP + L-Glutamate + Ammonia <=> ADP + Orthophosphate + L-Glutamine (R00253, EC 6.3.1.2). Catalysed by glutamine synthetase: glnA (C3E78_06530), glnA (C3E78_06795), C3E78_07740.
  L-Glutamate <=> Ammonia. L-Glutamate + NADP+ + H2O <=> 2-Oxoglutarate + Ammonia + NADPH + H+ (R00248, EC 1.4.1.13, 1.4.1.4). Catalysed by glutamate dehydrogenase (NADP+): C3E78_07715; glutamate synthase (NADPH) large chain: C3E78_07365; glutamate synthase (NADPH) small chain: gltD (C3E78_07370).
  L-Glutamine => L-Glutamate. 2 L-Glutamate + NADP+ <=> L-Glutamine + 2-Oxoglutarate + NADPH + H+ (R00114, EC 1.4.1.13). Catalysed by glutamate synthase (NADPH) large chain: C3E78_07365; glutamate synthase (NADPH) small chain: gltD.
  CO2 => HCO3-. HCO3- + H+ <=> CO2 + H2O (R10092, EC 4.2.1.1). Catalysed by carbonic anhydrase: C3E78_07540.

## Other genes on the map
  C3E78_13390: MFS transporter [K02575]
